# PCDHB1
Organism: Canis lupus familiaris

Receptors in cell-cell communication lists:
1. PCDHB1: listed by ConnectomeDB2025; inferred from the human pair; PMID 25171406